1-deoxy-D-xylulose 5-phosphate biosynthesis in Lactonifactor longoviformis DSM 17459

Class: Metabolic intermediate biosynthesis. Proteins placed by automatic annotation (unreviewed entries).

Sub-pathway: 1-deoxy-D-xylulose 5-phosphate from D-glyceraldehyde 3-phosphate and pyruvate
Step 1 of 1: 1-deoxy-D-xylulose-5-phosphate synthase (EC 2.2.1.7). Genes: dxs (SAMN02745158_01245, A0A1M4VI75)
  D-glyceraldehyde 3-phosphate + pyruvate + H(+) = 1-deoxy-D-xylulose 5-phosphate + CO2 [RHEA:12605]
